Arginine biosynthesis in Aster yellows witches-broom phytoplasma AYWB

Genome GCF_000012225.1 (Mycoplasmota); 1 of 12 orthologous groups present.

- ArgE, Acetylornithine deacetylase (COG0624; EC 3.5.1.16): AYWB_RS02050 (WP_011412712.1, 458 aa)
Not found in this genome: ArgA (COG1246), ArgJ (COG1364), ArgB (COG0548), ArgC (COG0002), ArgD (COG0160), ArgD (COG4992), CarA (COG0505), CarB (COG0458), ArgF (COG0078), ArgG (COG0137), ArgH (COG0165)
